Brast04G034900 targets
Brachypodium stacei, PlantRegMap

Method: promoter scan with the factor's binding motif, no further support

Genes with the motif in their promoter (282):
Brast01G040700, Brast01G043900, Brast01G051400, Brast01G072000, Brast01G087700, Brast01G092200, Brast01G094600, Brast01G112900, Brast01G116300, Brast01G144800, Brast01G160700, Brast01G163300, Brast01G175900, Brast01G190500, Brast01G203500, Brast01G206800, Brast01G207600, Brast01G223500, Brast01G223900, Brast01G227400, Brast01G229500, Brast01G235500, Brast01G242700, Brast01G242800, Brast01G242900,
Brast01G255100, Brast01G256700, Brast01G271500, Brast01G277700, Brast01G302800, Brast01G303500, Brast01G309500, Brast01G314300, Brast01G326200, Brast01G333500, Brast01G340900, Brast01G347200, Brast01G376700, Brast01G398600, Brast01G409200, Brast01G410000, Brast02G000300, Brast02G032000, Brast02G033700, Brast02G040800, Brast02G044200, Brast02G047600, Brast02G050100, Brast02G059500, Brast02G067400,
Brast02G069000, Brast02G088500, Brast02G090300, Brast02G091600, Brast02G094600, Brast02G116800, Brast02G152900, Brast02G158400, Brast02G169500, Brast02G172800, Brast02G186500, Brast02G218400, Brast02G225000, Brast02G231000, Brast02G243000, Brast02G250800, Brast02G268400, Brast02G283000, Brast02G313500, Brast02G328900, Brast02G335000, Brast02G364700, Brast02G365700, Brast03G001400, Brast03G001800,
Brast03G002400, Brast03G003800, Brast03G009200, Brast03G012400, Brast03G021100, Brast03G032600, Brast03G039200, Brast03G070600, Brast03G078400, Brast03G079700, Brast03G083400, Brast03G086000, Brast03G101000, Brast03G125900, Brast03G131000, Brast03G134800, Brast03G141100, Brast03G159700, Brast03G177600, Brast03G179700, Brast03G179900, Brast03G201700, Brast03G220200, Brast03G221300, Brast03G226100,
Brast03G251700, Brast03G253900, Brast03G281200, Brast03G299200, Brast03G300600, Brast03G311300, Brast03G311500, Brast04G014400, Brast04G061800, Brast04G067300, Brast04G087900, Brast04G093400, Brast04G102800, Brast04G106200, Brast04G111700, Brast04G116900, Brast04G120300, Brast04G129400, Brast04G137300, Brast04G157000, Brast04G178800, Brast04G194000, Brast04G195600, Brast04G216400, Brast04G221300,
Brast04G230600, Brast04G231700, Brast04G231800, Brast04G251100, Brast04G258000, Brast04G270600, Brast04G301800, Brast04G326700, Brast04G328900, Brast04G336200, Brast04G340300, Brast05G003700, Brast05G009600, Brast05G011200, Brast05G016800, Brast05G019600, Brast05G038200, Brast05G043400, Brast05G043500, Brast05G046400, Brast05G061000, Brast05G082000, Brast05G091700, Brast05G091900, Brast05G096000,
Brast05G112400, Brast05G129500, Brast05G138600, Brast05G147700, Brast05G175800, Brast05G188500, Brast05G188600, Brast05G189900, Brast05G205500, Brast05G207600, Brast05G224200, Brast05G250300, Brast05G281300, Brast05G281700, Brast05G287900, Brast05G293700, Brast06G007700, Brast06G008800, Brast06G012000, Brast06G023100, Brast06G040600, Brast06G066300, Brast06G079500, Brast06G100300, Brast06G107600,
Brast06G111900, Brast06G131800, Brast06G137100, Brast06G146000, Brast06G169300, Brast06G181100, Brast06G181800, Brast06G182800, Brast06G193800, Brast06G198000, Brast06G231100, Brast06G241700, Brast07G002000, Brast07G007800, Brast07G022100, Brast07G094400, Brast07G098200, Brast07G108200, Brast07G133100, Brast07G161700, Brast07G170300, Brast07G177600, Brast07G181400, Brast07G183400, Brast07G183800,
Brast07G183900, Brast07G198200, Brast07G221000, Brast07G244700, Brast08G001800, Brast08G003100, Brast08G010300, Brast08G038500, Brast08G053600, Brast08G057500, Brast08G060600, Brast08G063500, Brast08G066500, Brast08G069600, Brast08G069800, Brast08G073000, Brast08G079500, Brast08G087600, Brast08G091300, Brast08G095400, Brast08G096700, Brast08G102200, Brast08G105700, Brast08G141000, Brast08G145900,
Brast08G150300, Brast08G151800, Brast08G160600, Brast08G161600, Brast08G177200, Brast08G198000, Brast08G200900, Brast08G204000, Brast08G207100, Brast08G212200, Brast08G240400, Brast08G248600, Brast09G002500, Brast09G021000, Brast09G027200, Brast09G031000, Brast09G039000, Brast09G039300, Brast09G045000, Brast09G054900, Brast09G055800, Brast09G060300, Brast09G075100, Brast09G078400, Brast09G109200,
Brast09G115400, Brast09G148900, Brast09G149200, Brast09G181400, Brast09G206900, Brast09G208500, Brast09G216300, Brast09G233300, Brast09G233400, Brast09G271000, Brast10G000300, Brast10G015900, Brast10G036300, Brast10G051200, Brast10G056000, Brast10G063700, Brast10G073000, Brast10G088400, Brast10G100000, Brast10G110900, Brast10G117100, Brast10G121400, Brast10G126000, Brast10G133400, Brast10G135900,
Brast10G152800, Brast10G180300, Brast10G185700, Brast10G185900, Brast10G190500, Brast10G191900, Brast10G193900
